Pathway: Base excision repair - Thermaerobacter marianensis
KEGG pathway tmr03410
Organism: Thermaerobacter marianensis (Prokaryotes > Bacteria > Clostridia > Thermaerobacter)
Projected from a reference pathway through KEGG orthologs, so not all of it need apply to this organism.
Class: Genetic Information Processing > Replication and repair

Genes:
  endonuclease III (Tmar_0776): DNA-(apurinic or apyrimidinic site) lyase [K10773; EC 3.2.2.-, 4.2.99.18]
  Tmar_2066: A/G-specific adenine glycosylase [K03575; EC 3.2.2.31]
  Tmar_1314: DNA-3-methyladenine glycosylase [K03652; EC 3.2.2.21]
  Tmar_0423: formamidopyrimidine-DNA glycosylase [K10563; EC 3.2.2.23, 4.2.99.18]
  Tmar_0265: phage SPO1 DNA polymerase-related protein [K21929; EC 3.2.2.27]
  Tmar_0543: Uracil-DNA glycosylase superfamily [K21929; EC 3.2.2.27]
  Tmar_2079: apurinic endonuclease Apn1 [K01151; EC 3.1.21.2]
  Tmar_0422: DNA polymerase I [K02335; EC 2.7.7.7]
  Tmar_1244: single-stranded-DNA-specific exonuclease RecJ [K07462; EC 3.1.-.-]
  Tmar_0286: DNA ligase, NAD-dependent [K01972; EC 6.5.1.2]
